GDP-alpha-D-mannose biosynthesis in Brugia malayi

Class: Nucleotide-sugar biosynthesis. Proteins placed by automatic annotation (unreviewed entries).

Sub-pathway: alpha-D-mannose 1-phosphate from D-fructose 6-phosphate
Step 1 of 2: mannose-6-phosphate isomerase (EC 5.3.1.8). Genes: Bm1963 (A0A0K0J3Y0), A0A4E9EY54
  D-mannose 6-phosphate = D-fructose 6-phosphate [RHEA:12356]
Step 2 of 2: phosphomannomutase (EC 5.4.2.8). Genes: Bm1_38705 (Bm14027, A0A0H5SJM2), Bm14027 (A0A0K0J000)
  alpha-D-mannose 1-phosphate = D-mannose 6-phosphate [RHEA:11140]

Not placed at a step:
Other members. Genes: Bm13831 (A0A0H5SR59)
